A KEGG organism pathway
Organism: Podospora bellae-mahoneyi (Eukaryotes > Fungi > Ascomycetes > Sordariomycetes)
Derived from the reference map by orthology, which does not show that the pathway is active here.
Only part of this genome's gene assignments is listed here.

Reaction sequence 1 (genes listed for only part of it)
1. D-Galacturonate => L-Galactonate. L-Galactonate + NADP+ <=> D-Galacturonate + NADPH + H+ (R07676, EC 1.1.1.365, 1.1.1.-). Catalysed by D-galacturonate reductase: QC761_208480; D-galacturonate reductase: GAR1_1 (QC761_121080). Alternatively: L-Galactonate + NAD+ <=> D-Galacturonate + NADH + H+ (R10565, EC 1.1.1.-). Catalysed by D-galacturonate reductase: QC761_208480.
2. L-Galactonate => 2-Dehydro-3-deoxy-L-galactonate. L-Galactonate <=> 2-Dehydro-3-deoxy-L-galactonate + H2O (R10532, EC 4.2.1.146). Catalysed by L-galactonate dehydratase: LGD1 (QC761_408390).
3. 2-Dehydro-3-deoxy-L-galactonate => L-Glyceraldehyde. 2-Dehydro-3-deoxy-L-galactonate <=> Pyruvate + L-Glyceraldehyde (R10550, EC 4.1.2.54). Catalysed by L-threo-3-deoxy-hexylosonate aldolase: LGA1 (QC761_208470).
4. L-Glyceraldehyde => Glycerol. Reaction R10563.

Further reactions
* UDP-glucose <=> UDP-glucuronate. UDP-glucose + H2O + 2 NAD+ <=> UDP-glucuronate + 2 NADH + 2 H+ (R00286, EC 1.1.1.22). Catalysed by UDPglucose 6-dehydrogenase: QC761_703360.
* D-Glucuronate <=> L-Gulonate. L-Gulonate + NADP+ <=> D-Glucuronate + NADPH + H+ (R01481, EC 1.1.1.2). Catalysed by alcohol dehydrogenase (NADP+): QC761_311270, QC761_409480, QC761_704560.
* L-Xylulose <=> Xylitol. Xylitol + NADP+ <=> L-Xylulose + NADPH + H+ (R01904, EC 1.1.1.10). Catalysed by L-xylulose reductase: QC761_212670; L-xylulose reductase: SOU1 (QC761_211770).
* Xylitol <=> D-Xylulose. Xylitol + NAD+ <=> D-Xylulose + NADH + H+ (R01896, EC 1.1.1.14, 1.1.1.9). Catalysed by L-iditol 2-dehydrogenase: QC761_121070, QC761_123760; D-xylulose reductase: XYL2_2 (QC761_101490).
* D-Xylulose <=> D-Xylulose 5-phosphate. ATP + D-Xylulose <=> ADP + D-Xylulose 5-phosphate (R01639, EC 2.7.1.17). Catalysed by xylulokinase: QC761_702440.
* Pectin => Pectate. Pectin + n H2O <=> n Methanol + Pectate (R02362, EC 3.1.1.11). Catalysed by pectinesterase: QC761_407580.
* Xylitol <=> D-Xylose. Xylitol + NADP+ <=> D-Xylose + NADPH + H+ (R01431, EC 1.1.1.307, 1.1.1.431). Catalysed by D-xylose reductase: xyl1 (QC761_103840).
* D-Xylose => D-Xylonolactone. D-Xylose + NADP+ <=> D-Xylonolactone + NADPH + H+ (R01430, EC 1.1.1.179). Catalysed by D-xylose 1-dehydrogenase (NADP+, D-xylono-1,5-lactone-forming): XYD1 (QC761_306650).
* D-Xylose => Xylitol. Xylitol + NAD+ <=> D-Xylose + NADH + H+ (R09477, EC 1.1.1.307, 1.1.1.430). Catalysed by D-xylose reductase: xyl1.
* Pectate => 4-(4-Deoxy-alpha-D-gluc-4-enuronosyl)-D-galacturonate. Pectate <=> 4-(4-Deoxy-alpha-D-gluc-4-enuronosyl)-D-galacturonate + Pectate (R02361, EC 4.2.2.2). Catalysed by pectate lyase: QC761_0099000, QC761_501370, QC761_501860, QC761_611500; pectate lyase: QC761_401490, QC761_510960.
* 2-Dehydro-3-deoxy-D-gluconate <=> (4S)-4,6-Dihydroxy-2,5-dioxohexanoate. 2-Dehydro-3-deoxy-D-gluconate + NAD+ <=> (4S)-4,6-Dihydroxy-2,5-dioxohexanoate + NADH + H+ (R01542, EC 1.1.1.127). Catalysed by 2-dehydro-3-deoxy-D-gluconate 5-dehydrogenase: QC761_0023710.
* D-Ribulose 5-phosphate <=> D-Xylulose 5-phosphate (R01529, EC 5.1.3.1). Catalysed by ribulose-phosphate 3-epimerase: RPE1 (QC761_118640).
* D-Ribulose <=> D-Ribulose 5-phosphate. ATP + D-Ribulose <=> ADP + D-Ribulose 5-phosphate (R01526, EC 2.7.1.47). Catalysed by D-ribulokinase: NIC96_1 (QC761_306740).
* L-Arabitol <=> L-Xylulose. L-Arabitol + NAD+ <=> L-Xylulose + NADH + H+ (R01903, EC 1.1.1.12). Catalysed by L-arabinitol 4-dehydrogenase: lad1 (QC761_102490).

Name of this pathway: Pentose and glucuronate interconversions - Podospora bellae-mahoneyi
KEGG pathway pbel00040
Class: Metabolism > Carbohydrate metabolism
